Pathway: Bacterial secretion system - Pandoraea norimbergensis
KEGG pathway pnr03070
Organism: Pandoraea norimbergensis (Prokaryotes > Bacteria > Betaproteobacteria > Pandoraea)
Genes are placed on KEGG's reference pathway by orthology. The organism may not use every step.
Class: Environmental Information Processing > Membrane transport

## Genes
AT302_08265: hypothetical protein [K12340]
AT302_04405: hypothetical protein [K12340]
AT302_08275: hypothetical protein [K11003]
AT302_08270: peptidase C39 [K11004]
AT302_08980: EscF/YscF/HrpA family type III secretion system needle major subunit [K03221]
AT302_12945: EscF/YscF/HrpA family type III secretion system needle major subunit [K03221]
AT302_12990: EscC/YscC/HrcC family type III secretion system outer membrane ring protein [K03219]
AT302_12960: EscJ/YscJ/HrcJ family type III secretion inner membrane ring protein [K03222]
AT302_13035: EscR/YscR/HrcR family type III secretion system export apparatus protein [K03226]
AT302_13040: EscS/YscS/HrcS family type III secretion system export apparatus protein [K03227]
AT302_13045: EscT/YscT/HrcT family type III secretion system export apparatus protein [K03228]
AT302_13050: EscU/YscU/HrcU family type III secretion system export apparatus switch protein [K03229]
AT302_13010: EscV/YscV/HrcV family type III secretion system export apparatus protein [K03230]
AT302_13015: EscN/YscN/HrcN family type III secretion system ATPase [K03224; EC 7.4.2.8]
AT302_09085: hypothetical protein [K02454; EC 7.4.2.8]
AT302_13085: protein-export membrane protein SecD [K03072]
AT302_13080: protein-export membrane protein SecF [K03074]
AT302_06655: preprotein translocase subunit SecE [K03073]
AT302_24690: preprotein translocase subunit SecG [K03075]
AT302_06375: preprotein translocase subunit SecY [K03076]
AT302_13090: preprotein translocase subunit YajC [K03210]
AT302_08075: membrane protein insertase YidC [K03217]
AT302_05215: preprotein translocase subunit SecA [K03070; EC 7.4.2.8]
AT302_10965: signal recognition particle-docking protein FtsY [K03110]
AT302_10780: protein-export chaperone SecB [K03071]
AT302_05100: signal recognition particle protein [K03106; EC 3.6.5.4]
AT302_06060: preprotein translocase subunit TatA [K03116]
tatB (AT302_06055): Sec-independent protein translocase TatB [K03117]
AT302_06050: twin arginine-targeting protein translocase TatC [K03118]
AT302_03305: hypothetical protein [K11904]
AT302_26830: Hcp family T6SS protein CtsH1 [K11903]
AT302_26880: type VI secretion system-associated lipoprotein [K11906]
AT302_26860: type VI secretion protein VasK [K11891]
AT302_26825: ClpV1 family T6SS ATPase [K11907]
